Cell Envelope Biosynthesis in Brachymonas chironomi DSM 19884
Subsystem of EMBL GEMs Brachymonas chironomi DSM 19884, a genome-scale metabolic model of Brachymonas chironomi DSM 19884. It holds 111 reactions and 36 genes.
The model file names no subsystems; reactions are grouped by the subsystem or pathway that their identifiers have in BiGG, VMH, KEGG or MetaCyc, so a group may be only a fragment of its pathway.

1. 3-oxoacyl-[acyl-carrier-protein] reductase (n-C4:0), EC 1.1.1.100
   Acetoacetyl-ACP + H+ + NADPH <-> (3R)-3-Hydroxyacyl-[acyl-carrier protein] + NADP+  (cytosol)
   Genes: WP_018714023.1 or WP_018714166.1 or WP_018715733.1 or WP_026320396.1

2. 3-hydroxyacyl-[acyl-carrier-protein] dehydratase (n-C4:0), EC 4.2.1.58
   (3R)-3-Hydroxyacyl-[acyl-carrier protein] -> But-2-enoyl-[acyl-carrier protein] + H2O  (cytosol)
   Genes: WP_018715045.1

3. Enoyl-[acyl-carrier-protein] reductase (NADH) (n-C4:0), EC 2.3.1.-
   But-2-enoyl-[acyl-carrier protein] + H+ + NADH -> Butyryl-ACP (n-C4:0ACP) + NAD+  (cytosol)
   Genes: WP_018714004.1 or WP_018716179.1 or WP_026320660.1

4. 3-oxoacyl-[acyl-carrier-protein] synthase (n-C6:0), EC 2.3.1.86
   Butyryl-ACP (n-C4:0ACP) + H+ + Malonyl-[acyl-carrier protein] -> 3-Oxohexanoyl-[acyl-carrier protein] + Acyl carrier protein + CO2  (cytosol)
   Genes: WP_018714168.1 or WP_026320407.1

5. 3-oxoacyl-[acyl-carrier-protein] reductase (n-C6:0), EC 2.3.1.86
   3-Oxohexanoyl-[acyl-carrier protein] + H+ + NADPH <-> (R)-3-Hydroxyhexanoyl-[acyl-carrier protein] + NADP+  (cytosol)
   Genes: WP_018714023.1 or WP_018714166.1 or WP_018715733.1 or WP_026320396.1

6. 3-hydroxyacyl-[acyl-carrier-protein] dehydratase (n-C6:0), EC 4.2.1.59
   (R)-3-Hydroxyhexanoyl-[acyl-carrier protein] -> H2O + Trans-Hex-2-enoyl-[acyl-carrier protein]  (cytosol)
   Genes: WP_018715045.1

7. Enoyl-[acyl-carrier-protein] reductase (NADH) (n-C6:0), EC 2.3.1.-
   H+ + NADH + Trans-Hex-2-enoyl-[acyl-carrier protein] -> Hexanoyl-ACP (n-C6:0ACP) + NAD+  (cytosol)
   Genes: WP_018714004.1 or WP_018716179.1 or WP_026320660.1

8. 3-oxoacyl-[acyl-carrier-protein] synthase (n-C8:0), EC 2.3.1.86
   H+ + Hexanoyl-ACP (n-C6:0ACP) + Malonyl-[acyl-carrier protein] -> 3-Oxooctanoyl-[acyl-carrier protein] + Acyl carrier protein + CO2  (cytosol)
   Genes: WP_018714168.1 or WP_026320407.1

9. 3-oxoacyl-[acyl-carrier-protein] reductase (n-C8:0), EC 2.3.1.86
   3-Oxooctanoyl-[acyl-carrier protein] + H+ + NADPH <-> (R)-3-Hydroxyoctanoyl-[acyl-carrier protein] + NADP+  (cytosol)
   Genes: WP_018714023.1 or WP_018714166.1 or WP_018715733.1 or WP_026320396.1

10. 3-hydroxyacyl-[acyl-carrier-protein] dehydratase (n-C8:0), EC 4.2.1.59
   (R)-3-Hydroxyoctanoyl-[acyl-carrier protein] -> H2O + Trans-Oct-2-enoyl-[acyl-carrier protein]  (cytosol)
   Genes: WP_018715045.1

11. Enoyl-[acyl-carrier-protein] reductase (NADH) (n-C8:0), EC 2.3.1.-
   H+ + NADH + Trans-Oct-2-enoyl-[acyl-carrier protein] -> NAD+ + Octanoyl-ACP (n-C8:0ACP)  (cytosol)
   Genes: WP_018714004.1 or WP_018716179.1 or WP_026320660.1

12. 3-oxoacyl-[acyl-carrier-protein] synthase (n-C10:0), EC 2.3.1.86
   H+ + Malonyl-[acyl-carrier protein] + Octanoyl-ACP (n-C8:0ACP) -> 3-Oxodecanoyl-[acyl-carrier protein] + Acyl carrier protein + CO2  (cytosol)
   Genes: WP_018714168.1 or WP_026320407.1

13. 3-oxoacyl-[acyl-carrier-protein] reductase (n-C10:0), EC 2.3.1.86
   3-Oxodecanoyl-[acyl-carrier protein] + H+ + NADPH <-> (R)-3-Hydroxydecanoyl-[acyl-carrier protein] + NADP+  (cytosol)
   Genes: WP_018714023.1 or WP_018714166.1 or WP_018715733.1 or WP_026320396.1

14. 3-hydroxyacyl-[acyl-carrier-protein] dehydratase (n-C10:0), EC 4.2.1.59
   (R)-3-Hydroxydecanoyl-[acyl-carrier protein] -> H2O + Trans-Dec-2-enoyl-[acyl-carrier protein]  (cytosol)
   Genes: WP_018715045.1

15. Enoyl-[acyl-carrier-protein] reductase (NADH) (n-C10:0), EC 2.3.1.-
   H+ + NADH + Trans-Dec-2-enoyl-[acyl-carrier protein] -> Decanoyl-ACP (n-C10:0ACP) + NAD+  (cytosol)
   Genes: WP_018714004.1 or WP_018716179.1 or WP_026320660.1

16. 3-oxoacyl-[acyl-carrier-protein] synthase (n-C12:0), EC 2.3.1.86
   Decanoyl-ACP (n-C10:0ACP) + H+ + Malonyl-[acyl-carrier protein] -> 3-Oxododecanoyl-[acyl-carrier protein] + Acyl carrier protein + CO2  (cytosol)
   Genes: WP_018714168.1 or WP_026320407.1

17. 3-oxoacyl-[acyl-carrier-protein] reductase (n-C12:0), EC 2.3.1.86
   3-Oxododecanoyl-[acyl-carrier protein] + H+ + NADPH <-> (R)-3-Hydroxydodecanoyl-[acyl-carrier protein] + NADP+  (cytosol)
   Genes: WP_018714023.1 or WP_018714166.1 or WP_018715733.1 or WP_026320396.1

18. 3-hydroxyacyl-[acyl-carrier-protein] dehydratase (n-C12:0), EC 4.2.1.59
   (R)-3-Hydroxydodecanoyl-[acyl-carrier protein] -> H2O + Trans-Dodec-2-enoyl-[acyl-carrier protein]  (cytosol)
   Genes: WP_018715045.1

19. Enoyl-[acyl-carrier-protein] reductase (NADH) (n-C12:0), EC 2.3.1.-
   H+ + NADH + Trans-Dodec-2-enoyl-[acyl-carrier protein] -> Dodecanoyl-ACP (n-C12:0ACP) + NAD+  (cytosol)
   Genes: WP_018714004.1 or WP_018716179.1 or WP_026320660.1

20. 3-oxoacyl-[acyl-carrier-protein] synthase (n-C14:0), EC 2.3.1.86
   Dodecanoyl-ACP (n-C12:0ACP) + H+ + Malonyl-[acyl-carrier protein] -> 3-Oxotetradecanoyl-[acyl-carrier protein] + Acyl carrier protein + CO2  (cytosol)
   Genes: WP_018714168.1 or WP_026320407.1

21. 3-oxoacyl-[acyl-carrier-protein] reductase (n-C14:0), EC 2.3.1.86
   3-Oxotetradecanoyl-[acyl-carrier protein] + H+ + NADPH <-> (R)-3-Hydroxytetradecanoyl-[acyl-carrier protein] + NADP+  (cytosol)
   Genes: WP_018714023.1 or WP_018714166.1 or WP_018715733.1 or WP_026320396.1

22. 3-hydroxyacyl-[acyl-carrier-protein] dehydratase (n-C14:0), EC 4.2.1.59
   (R)-3-Hydroxytetradecanoyl-[acyl-carrier protein] -> H2O + Trans-Tetradec-2-enoyl-[acyl-carrier protein]  (cytosol)
   Genes: WP_018715045.1

23. Enoyl-[acyl-carrier-protein] reductase (NADH) (n-C14:0), EC 2.3.1.-
   H+ + NADH + Trans-Tetradec-2-enoyl-[acyl-carrier protein] -> Myristoyl-ACP (n-C14:0ACP) + NAD+  (cytosol)
   Genes: WP_018714004.1 or WP_018716179.1 or WP_026320660.1

24. 3-oxoacyl-[acyl-carrier-protein] synthase (n-C16:0), EC 2.3.1.86
   H+ + Malonyl-[acyl-carrier protein] + Myristoyl-ACP (n-C14:0ACP) -> 3-Oxohexadecanoyl-[acyl-carrier protein] + Acyl carrier protein + CO2  (cytosol)
   Genes: WP_018714168.1 or WP_026320407.1

25. 3-oxoacyl-[acyl-carrier-protein] reductase (n-C16:0), EC 2.3.1.86
   3-Oxohexadecanoyl-[acyl-carrier protein] + H+ + NADPH <-> R-3-hydroxypalmitoyl-[acyl-carrier protein] + NADP+  (cytosol)
   Genes: WP_018714023.1 or WP_018714166.1 or WP_018715733.1 or WP_026320396.1

26. 3-hydroxyacyl-[acyl-carrier-protein] dehydratase (n-C16:0), EC 4.2.1.59
   R-3-hydroxypalmitoyl-[acyl-carrier protein] -> H2O + Trans-Hexadec-2-enoyl-[acyl-carrier protein]  (cytosol)
   Genes: WP_018715045.1

27. Enoyl-[acyl-carrier-protein] reductase (NADH) (n-C16:0), EC 1.3.1.9
   H+ + NADH + Trans-Hexadec-2-enoyl-[acyl-carrier protein] -> NAD+ + Palmitoyl-ACP (n-C16:0ACP)  (cytosol)
   Genes: WP_018714004.1 or WP_018716179.1 or WP_026320660.1

28. 3-oxoacyl-[acyl-carrier-protein] synthase (n-C18:0), EC 2.3.1.41
   H+ + Malonyl-[acyl-carrier protein] + Palmitoyl-ACP (n-C16:0ACP) -> 3-Oxooctadecanoyl-[acyl-carrier protein] + Acyl carrier protein + CO2  (cytosol)
   Genes: WP_018714168.1 or WP_026320407.1

29. 3-oxoacyl-[acyl-carrier-protein] reductase (n-C18:0), EC 1.1.1.100
   3-Oxooctadecanoyl-[acyl-carrier protein] + H+ + NADPH <-> (R)-3-Hydroxyoctadecanoyl-[acyl-carrier protein] + NADP+  (cytosol)
   Genes: WP_018714023.1 or WP_018714166.1 or WP_018715733.1 or WP_026320396.1

30. 3-hydroxyacyl-[acyl-carrier-protein] dehydratase (n-C18:0), EC 4.2.1.61
   (R)-3-Hydroxyoctadecanoyl-[acyl-carrier protein] -> H2O + Trans-octadec-2-enoyl-[acyl-carrier protein]  (cytosol)
   Genes: WP_018715045.1

31. Enoyl-[acyl-carrier-protein] reductase (NADH) (n-C18:0), EC 1.3.1.9
   H+ + NADH + Trans-octadec-2-enoyl-[acyl-carrier protein] -> NAD+ + Octadecanoyl-ACP (n-C18:0ACP)  (cytosol)
   Genes: WP_018714004.1 or WP_018716179.1 or WP_026320660.1

32. Enoyl-[acyl-carrier-protein] reductase (NADPH) (n-C18:0), EC 1.3.1.10
   H+ + NADPH + Trans-octadec-2-enoyl-[acyl-carrier protein] -> NADP+ + Octadecanoyl-ACP (n-C18:0ACP)  (cytosol)
   Genes: WP_018714004.1 or WP_018716179.1

33. Enoyl-[acyl-carrier-protein] reductase (NADPH) (n-C16:0), EC 1.3.1.10
   H+ + NADPH + Trans-Hexadec-2-enoyl-[acyl-carrier protein] -> NADP+ + Palmitoyl-ACP (n-C16:0ACP)  (cytosol)
   Genes: WP_018714004.1 or WP_018716179.1

34. Enoyl-[acyl-carrier-protein] reductase (NADPH) (n-C14:0), EC 2.3.1.86
   H+ + NADPH + Trans-Tetradec-2-enoyl-[acyl-carrier protein] -> Myristoyl-ACP (n-C14:0ACP) + NADP+  (cytosol)
   Genes: WP_018714004.1 or WP_018716179.1

35. Enoyl-[acyl-carrier-protein] reductase (NADPH) (n-C12:0), EC 2.3.1.86
   H+ + NADPH + Trans-Dodec-2-enoyl-[acyl-carrier protein] -> Dodecanoyl-ACP (n-C12:0ACP) + NADP+  (cytosol)
   Genes: WP_018714004.1 or WP_018716179.1

36. Enoyl-[acyl-carrier-protein] reductase (NADPH) (n-C10:0), EC 2.3.1.86
   H+ + NADPH + Trans-Dec-2-enoyl-[acyl-carrier protein] -> Decanoyl-ACP (n-C10:0ACP) + NADP+  (cytosol)
   Genes: WP_018714004.1 or WP_018716179.1

37. Trans-2-decenoyl-ACP isomerase
   Trans-Dec-2-enoyl-[acyl-carrier protein] <-> Cis-dec-3-enoyl-[acyl-carrier protein] (n-C10:1)  (cytosol)

38. 3-oxoacyl-[acyl-carrier-protein] synthase (n-C12:1), EC 2.3.1.41
   Cis-dec-3-enoyl-[acyl-carrier protein] (n-C10:1) + H+ + Malonyl-[acyl-carrier protein] -> 3-oxo-cis-dodec-5-enoyl-[acyl-carrier protein] + Acyl carrier protein + CO2  (cytosol)
   Genes: WP_018714168.1 or WP_026320407.1

39. 3-oxoacyl-[acyl-carrier-protein] reductase (n-C12:1), EC 1.1.1.100
   3-oxo-cis-dodec-5-enoyl-[acyl-carrier protein] + H+ + NADPH -> (R)-3-hydroxy-cis-dodec-5-enoyl-[acyl-carrier protein] + NADP+  (cytosol)
   Genes: WP_018714023.1 or WP_018714166.1 or WP_018715733.1 or WP_026320396.1

40. 3-hydroxyacyl-[acyl-carrier-protein] dehydratase (n-C12:1), EC 4.2.1.61
   (R)-3-hydroxy-cis-dodec-5-enoyl-[acyl-carrier protein] -> H2O + Trans-3-cis-5-dodecenoyl-[acyl-carrier protein]  (cytosol)
   Genes: WP_018715045.1

41. Enoyl-[acyl-carrier-protein] reductase (NADH) (n-C12:1), EC 1.3.1.9
   H+ + NADH + Trans-3-cis-5-dodecenoyl-[acyl-carrier protein] -> Cis-dodec-5-enoyl-[acyl-carrier protein] (n-C12:1) + NAD+  (cytosol)
   Genes: WP_018714004.1 or WP_018716179.1 or WP_026320660.1

42. 3-oxoacyl-[acyl-carrier-protein] synthase (n-C14:1), EC 2.3.1.41
   Cis-dodec-5-enoyl-[acyl-carrier protein] (n-C12:1) + H+ + Malonyl-[acyl-carrier protein] -> 3-oxo-cis-myristol-7-eoyl-[acyl-carrier protein] + Acyl carrier protein + CO2  (cytosol)
   Genes: WP_018714168.1 or WP_026320407.1

43. 3-oxoacyl-[acyl-carrier-protein] reductase (n-C14:1), EC 1.1.1.100
   3-oxo-cis-myristol-7-eoyl-[acyl-carrier protein] + H+ + NADPH -> (R)-3-hydroxy-cis-myristol-7-eoyl-[acyl-carrier protein] + NADP+  (cytosol)
   Genes: WP_018714023.1 or WP_018714166.1 or WP_018715733.1 or WP_026320396.1

44. 3-hydroxyacyl-[acyl-carrier-protein] dehydratase (n-C14:1), EC 4.2.1.61
   (R)-3-hydroxy-cis-myristol-7-eoyl-[acyl-carrier protein] -> H2O + Trans-3-cis-7-myristoleoyl-[acyl-carrier protein]  (cytosol)
   Genes: WP_018715045.1

45. Enoyl-[acyl-carrier-protein] reductase (NADH) (n-C14:1), EC 1.3.1.9
   H+ + NADH + Trans-3-cis-7-myristoleoyl-[acyl-carrier protein] -> NAD+ + Cis-tetradec-7-enoyl-[acyl-carrier protein] (n-C14:1)  (cytosol)
   Genes: WP_018714004.1 or WP_018716179.1 or WP_026320660.1

46. 3-oxoacyl-[acyl-carrier-protein] synthase (n-C16:1), EC 2.3.1.41
   H+ + Malonyl-[acyl-carrier protein] + Cis-tetradec-7-enoyl-[acyl-carrier protein] (n-C14:1) -> 3-oxo-cis-palm-9-eoyl-[acyl-carrier protein] + Acyl carrier protein + CO2  (cytosol)
   Genes: WP_018714168.1 or WP_026320407.1

47. 3-oxoacyl-[acyl-carrier-protein] reductase (n-C16:1), EC 1.1.1.100
   3-oxo-cis-palm-9-eoyl-[acyl-carrier protein] + H+ + NADPH -> (R)-3-hydroxy-cis-palm-9-eoyl-[acyl-carrier protein] + NADP+  (cytosol)
   Genes: WP_018714023.1 or WP_018714166.1 or WP_018715733.1 or WP_026320396.1

48. 3-hydroxyacyl-[acyl-carrier-protein] dehydratase (n-C16:1), EC 4.2.1.61
   (R)-3-hydroxy-cis-palm-9-eoyl-[acyl-carrier protein] -> H2O + Trans-3-cis-9-palmitoleoyl-[acyl-carrier protein]  (cytosol)
   Genes: WP_018715045.1

49. Enoyl-[acyl-carrier-protein] reductase (NADH) (n-C16:1), EC 1.3.1.9
   H+ + NADH + Trans-3-cis-9-palmitoleoyl-[acyl-carrier protein] -> Cis-hexadec-9-enoyl-[acyl-carrier protein] (n-C16:1) + NAD+  (cytosol)
   Genes: WP_018714004.1 or WP_018716179.1 or WP_026320660.1

50. 3-oxoacyl-[acyl-carrier-protein] synthase (n-C18:1), EC 2.3.1.179
   H+ + Cis-hexadec-9-enoyl-[acyl-carrier protein] (n-C16:1) + Malonyl-[acyl-carrier protein] -> 3-oxo-cis-vacc-11-enoyl-[acyl-carrier protein] + Acyl carrier protein + CO2  (cytosol)
   Genes: WP_018714168.1 or WP_026320407.1

51. 3-oxoacyl-[acyl-carrier-protein] reductase (n-C18:1), EC 1.1.1.100
   3-oxo-cis-vacc-11-enoyl-[acyl-carrier protein] + H+ + NADPH -> (R)-3-hydroxy-cis-vacc-11-enoyl-[acyl-carrier protein] + NADP+  (cytosol)
   Genes: WP_018714023.1 or WP_018714166.1 or WP_018715733.1 or WP_026320396.1

52. 3-hydroxyacyl-[acyl-carrier-protein] dehydratase (n-C18:1), EC 4.2.1.61
   (R)-3-hydroxy-cis-vacc-11-enoyl-[acyl-carrier protein] -> H2O + Trans-3-cis-11-vacceoyl-[acyl-carrier protein]  (cytosol)
   Genes: WP_018715045.1

53. Enoyl-[acyl-carrier-protein] reductase (NADH) (n-C18:1), EC 1.3.1.9
   H+ + NADH + Trans-3-cis-11-vacceoyl-[acyl-carrier protein] -> NAD+ + Cis-octadec-11-enoyl-[acyl-carrier protein] (n-C18:1)  (cytosol)
   Genes: WP_018714004.1 or WP_018716179.1 or WP_026320660.1

54. Enoyl-[acyl-carrier-protein] reductase (NADPH) (n-C18:1), EC 1.3.1.10
   H+ + NADPH + Trans-3-cis-11-vacceoyl-[acyl-carrier protein] -> NADP+ + Cis-octadec-11-enoyl-[acyl-carrier protein] (n-C18:1)  (cytosol)
   Genes: WP_018714004.1 or WP_018716179.1

55. Enoyl-[acyl-carrier-protein] reductase (NADPH) (n-C16:1), EC 1.3.1.10
   H+ + NADPH + Trans-3-cis-9-palmitoleoyl-[acyl-carrier protein] -> Cis-hexadec-9-enoyl-[acyl-carrier protein] (n-C16:1) + NADP+  (cytosol)
   Genes: WP_018714004.1 or WP_018716179.1

56. Enoyl-[acyl-carrier-protein] reductase (NADPH) (n-C14:1), EC 1.3.1.10
   H+ + NADPH + Trans-3-cis-7-myristoleoyl-[acyl-carrier protein] -> NADP+ + Cis-tetradec-7-enoyl-[acyl-carrier protein] (n-C14:1)  (cytosol)
   Genes: WP_018714004.1 or WP_018716179.1

57. Enoyl-[acyl-carrier-protein] reductase (NADPH) (n-C12:1), EC 1.3.1.10
   H+ + NADPH + Trans-3-cis-5-dodecenoyl-[acyl-carrier protein] -> Cis-dodec-5-enoyl-[acyl-carrier protein] (n-C12:1) + NADP+  (cytosol)
   Genes: WP_018714004.1 or WP_018716179.1

58. Enoyl-[acyl-carrier-protein] reductase (NADPH) (n-C8:0), EC 2.3.1.86
   H+ + NADPH + Trans-Oct-2-enoyl-[acyl-carrier protein] -> NADP+ + Octanoyl-ACP (n-C8:0ACP)  (cytosol)
   Genes: WP_018714004.1 or WP_018716179.1

59. Enoyl-[acyl-carrier-protein] reductase (NADPH) (n-C6:0), EC 2.3.1.86
   H+ + NADPH + Trans-Hex-2-enoyl-[acyl-carrier protein] -> Hexanoyl-ACP (n-C6:0ACP) + NADP+  (cytosol)
   Genes: WP_018714004.1 or WP_018716179.1

60. Enoyl-[acyl-carrier-protein] reductase (NADPH) (n-C4:0), EC 2.3.1.86
   But-2-enoyl-[acyl-carrier protein] + H+ + NADPH -> Butyryl-ACP (n-C4:0ACP) + NADP+  (cytosol)
   Genes: WP_018714004.1 or WP_018716179.1

61. D-alanine-D-alanine ligase (reversible), EC 6.3.2.4
   2 D-Alanine + ATP <-> ADP + D-Alanyl-D-alanine + H+ + Phosphate  (cytosol)
   Genes: WP_018714737.1

62. UDP-N-acetylmuramoyl-L-alanyl-D-glutamyl-meso-2,6-diaminopimeloyl-D-alanyl-D-alanine synthetase, EC 6.3.2.10
   D-Alanyl-D-alanine + ATP + UDP-N-acetylmuramoyl-L-alanyl-D-gamma-glutamyl-meso-2,6-diaminopimelate -> ADP + H+ + Phosphate + UDP-N-acetylmuramoyl-L-alanyl-D-glutamyl-meso-2,6-diaminopimeloyl-D-alanyl-D-alanine  (cytosol)
   Genes: WP_018714743.1

63. Phospho-N-acetylmuramoyl-pentapeptide-transferase (meso-2,6-diaminopimelate), EC 2.7.8.13
   Undecaprenyl phosphate + UDP-N-acetylmuramoyl-L-alanyl-D-glutamyl-meso-2,6-diaminopimeloyl-D-alanyl-D-alanine -> Undecaprenyl-diphospho-N-acetylmuramoyl-L-alanyl-D-glutamyl-meso-2,6-diaminopimeloyl-D-alanyl-D-alanine + UMP  (cytosol)
   Genes: WP_018714742.1

64. UDP-N-acetylglucosamine-N-acetylmuramyl-(pentapeptide)pyrophosphoryl-undecaprenol N-acetylglucosamine transferase, EC 2.4.1.227
   UDP-N-acetyl-D-glucosamine + Undecaprenyl-diphospho-N-acetylmuramoyl-L-alanyl-D-glutamyl-meso-2,6-diaminopimeloyl-D-alanyl-D-alanine -> H+ + Undecaprenyl-diphospho-N-acetylmuramoyl-(N-acetylglucosamine)-L-ala-D-glu-meso-2,6-diaminopimeloyl-D-ala-D-ala + UDP  (cytosol)
   Genes: WP_051084384.1

65. Fatty-acid-CoA ligase (decanoate transport via vectoral Co-A coupling)
   ATP [cytosol] + CoA [cytosol] + Decanoate (n-C10:0) [periplasm] + H+ [periplasm] -> AMP [cytosol] + Decanoyl-CoA (n-C10:0CoA) [cytosol] + H+ [cytosol] + Diphosphate [cytosol]
   Genes: WP_018714420.1 or WP_018714674.1 or WP_018715321.1 or WP_018715487.1

66. Fatty-acid-CoA thioesterase (decanoate), EC 3.1.2.2
   Decanoyl-CoA (n-C10:0CoA) + H2O -> CoA + Decanoate (n-C10:0) + H+  (cytosol)
   Genes: WP_083927341.1

67. Fatty-acid-CoA ligase (dodecanoate transport via vectoral Co-A coupling)
   ATP [cytosol] + CoA [cytosol] + Dodecanoate (n-C12:0) [periplasm] + H+ [periplasm] -> AMP [cytosol] + Dodecanoyl-CoA (n-C12:0CoA) [cytosol] + H+ [cytosol] + Diphosphate [cytosol]
   Genes: WP_018714420.1 or WP_018714674.1 or WP_018715321.1 or WP_018715487.1

68. Fatty-acid-CoA thioesterase (dodecanoate), EC 3.1.2.2
   Dodecanoyl-CoA (n-C12:0CoA) + H2O -> CoA + Dodecanoate (n-C12:0) + H+  (cytosol)
   Genes: WP_083927341.1

69. Fatty-acid-CoA ligase (tetradecanoate transport via vectoral Co-A coupling)
   ATP [cytosol] + CoA [cytosol] + H+ [periplasm] + Tetradecanoate (n-C14:0) [periplasm] -> AMP [cytosol] + H+ [cytosol] + Diphosphate [cytosol] + Tetradecanoyl-CoA (n-C14:0CoA) [cytosol]
   Genes: WP_018714420.1 or WP_018714674.1 or WP_018715321.1 or WP_018715487.1

70. Fatty-acid-CoA thioesterase (tetradecanoate), EC 3.1.2.2
   H2O + Tetradecanoyl-CoA (n-C14:0CoA) -> CoA + H+ + Tetradecanoate (n-C14:0)  (cytosol)
   Genes: WP_018715297.1 or WP_083927341.1

71. Fatty-acid-CoA ligase (tetradecenoate transport via vectoral Co-A coupling)
   ATP [cytosol] + CoA [cytosol] + H+ [periplasm] + Tetradecenoate (n-C14:1) [periplasm] -> AMP [cytosol] + H+ [cytosol] + Diphosphate [cytosol] + Tetradecenoyl-CoA (n-C14:1CoA) [cytosol]
   Genes: WP_018714420.1 or WP_018714674.1 or WP_018715321.1 or WP_018715487.1

72. Fatty-acid-CoA thioesterase (tetradecenoate)
   H2O + Tetradecenoyl-CoA (n-C14:1CoA) -> CoA + H+ + Tetradecenoate (n-C14:1)  (cytosol)
   Genes: WP_083927341.1

73. Fatty-acid-CoA ligase (hexadecanoate transport via vectoral Co-A coupling)
   ATP [cytosol] + CoA [cytosol] + H+ [periplasm] + Hexadecanoate (n-C16:0) [periplasm] -> AMP [cytosol] + H+ [cytosol] + Palmitoyl-CoA (n-C16:0CoA) [cytosol] + Diphosphate [cytosol]
   Genes: WP_018714420.1 or WP_018714674.1 or WP_018715321.1 or WP_018715487.1

74. Fatty-acid-CoA thioesterase (hexadecanoate), EC 3.1.2.22
   H2O + Palmitoyl-CoA (n-C16:0CoA) -> CoA + H+ + Hexadecanoate (n-C16:0)  (cytosol)
   Genes: WP_018715297.1 or WP_083927341.1

75. Fatty-acid-CoA ligase (hexadecenoate transport via vectoral Co-A coupling)
   ATP [cytosol] + CoA [cytosol] + H+ [periplasm] + Hexadecenoate (n-C16:1) [periplasm] -> AMP [cytosol] + H+ [cytosol] + Hexadecenoyl-CoA (n-C16:1CoA) [cytosol] + Diphosphate [cytosol]
   Genes: WP_018714420.1 or WP_018714674.1 or WP_018715321.1 or WP_018715487.1

76. Fatty-acid-CoA thioesterase (hexadecenoate)
   H2O + Hexadecenoyl-CoA (n-C16:1CoA) -> CoA + H+ + Hexadecenoate (n-C16:1)  (cytosol)
   Genes: WP_018715297.1 or WP_083927341.1

77. Fatty-acid-CoA ligase (octadecanoate transport via vectoral Co-A coupling)
   ATP [cytosol] + CoA [cytosol] + H+ [periplasm] + Octadecanoate (n-C18:0) [periplasm] -> AMP [cytosol] + H+ [cytosol] + Diphosphate [cytosol] + Stearoyl-CoA (n-C18:0CoA) [cytosol]
   Genes: WP_018714420.1 or WP_018714674.1 or WP_018715321.1 or WP_018715487.1

78. Fatty-acid-CoA thioesterase (octadecanoate), EC 3.1.2.2
   H2O + Stearoyl-CoA (n-C18:0CoA) -> CoA + H+ + Octadecanoate (n-C18:0)  (cytosol)
   Genes: WP_083927341.1

79. Fatty-acid-CoA ligase (octadecenoate transport via vectoral Co-A coupling)
   ATP [cytosol] + CoA [cytosol] + H+ [periplasm] + Octadecenoate (n-C18:1) [periplasm] -> AMP [cytosol] + H+ [cytosol] + Octadecenoyl-CoA (n-C18:1CoA) [cytosol] + Diphosphate [cytosol]
   Genes: WP_018714420.1 or WP_018714674.1 or WP_018715321.1 or WP_018715487.1

80. Fatty-acid-CoA thioesterase (octadecenoate)
   H2O + Octadecenoyl-CoA (n-C18:1CoA) -> CoA + H+ + Octadecenoate (n-C18:1)  (cytosol)
   Genes: WP_083927341.1

81. Fatty-acid-CoA ligase (hexanoate transport via vectoral Co-A coupling)
   ATP [cytosol] + CoA [cytosol] + H+ [periplasm] + Hexanoate (n-C6:0) [periplasm] -> AMP [cytosol] + H+ [cytosol] + Hexanoyl-CoA (n-C6:0CoA) [cytosol] + Diphosphate [cytosol]
   Genes: WP_018714420.1 or WP_018714674.1 or WP_018715321.1 or WP_018715487.1

82. Fatty-acid-CoA thioesterase (hexanoate)
   H2O + Hexanoyl-CoA (n-C6:0CoA) -> CoA + H+ + Hexanoate (n-C6:0)  (cytosol)
   Genes: WP_083927341.1

83. Fatty-acid-CoA ligase (octanoate transport via vectoral Co-A coupling)
   ATP [cytosol] + CoA [cytosol] + H+ [periplasm] + Octanoate (n-C8:0) [periplasm] -> AMP [cytosol] + H+ [cytosol] + Octanoyl-CoA (n-C8:0CoA) [cytosol] + Diphosphate [cytosol]
   Genes: WP_018714420.1 or WP_018714674.1 or WP_018715321.1 or WP_018715487.1

84. Fatty-acid-CoA thioesterase (octanoate)
   H2O + Octanoyl-CoA (n-C8:0CoA) -> CoA + H+ + Octanoate (n-C8:0)  (cytosol)
   Genes: WP_083927341.1

85. Glucosamine-1-phosphate N-acetyltransferase, EC 2.3.1.157
   Acetyl-CoA + D-Glucosamine 1-phosphate -> N-Acetyl-D-glucosamine 1-phosphate + CoA + H+  (cytosol)
   Genes: WP_033395091.1

86. UDP-N-acetylglucosamine diphosphorylase, EC 2.7.7.23
   N-Acetyl-D-glucosamine 1-phosphate + H+ + UTP -> Diphosphate + UDP-N-acetyl-D-glucosamine  (cytosol)
   Genes: WP_033395091.1

87. UDP-N-acetylglucosamine 1-carboxyvinyltransferase, EC 2.5.1.7
   Phosphoenolpyruvate + UDP-N-acetyl-D-glucosamine -> Phosphate + UDP-N-acetyl-3-O-(1-carboxyvinyl)-D-glucosamine  (cytosol)
   Genes: WP_018715100.1

88. UDP-N-acetylenolpyruvoylglucosamine reductase, EC 1.3.1.98
   H+ + NADPH + UDP-N-acetyl-3-O-(1-carboxyvinyl)-D-glucosamine -> NADP+ + UDP-N-acetylmuramate  (cytosol)
   Genes: WP_018714942.1

89. UDP-N-acetylmuramoyl-L-alanine synthetase, EC 6.3.2.8
   L-Alanine + ATP + UDP-N-acetylmuramate -> ADP + H+ + Phosphate + UDP-N-acetylmuramoyl-L-alanine  (cytosol)
   Genes: WP_018714738.1

90. UDP-N-acetylmuramoyl-L-alanyl-D-glutamate synthetase, EC 6.3.2.9
   ATP + D-Glutamate + UDP-N-acetylmuramoyl-L-alanine -> ADP + H+ + Phosphate + UDP-N-acetylmuramoyl-L-alanyl-D-glutamate  (cytosol)

91. UDP-N-acetylmuramoyl-L-alanyl-D-glutamyl-meso-2,6-diaminopimelate synthetase, EC 6.3.2.13
   Meso-2,6-Diaminoheptanedioate + ATP + UDP-N-acetylmuramoyl-L-alanyl-D-glutamate -> ADP + H+ + Phosphate + UDP-N-acetylmuramoyl-L-alanyl-D-gamma-glutamyl-meso-2,6-diaminopimelate  (cytosol)
   Genes: WP_018714744.1

92. Alpha-D-glucose cytidylyltransferase, EC 2.7.7.33
   CTP + D-Glucose 1-phosphate + H+ <-> Diphosphate + CDP-glucose  (cytosol)

93. CDP glucose 4 6 dehydratase, EC 4.2.1.45
   CDP-glucose -> H2O + CDP-4-dehydro-6-deoxy-D-glucose  (cytosol)

94. CDP 4 dehydro 6 deoxyglucose reductase
   H+ + NADH + CDP-4-dehydro-6-deoxy-D-glucose -> H2O + NAD+ + CDP-4-dehydro-3-6-dideoxy-D-glucose  (cytosol)

95. CDP abequose synthase
   H+ + NADH + CDP-4-dehydro-3-6-dideoxy-D-glucose -> NAD+ + CDP-abequose  (cytosol)

96. Abequosyl transferase
   CDP-abequose + Undecaprenyl diphosphate galactose-rhamnose-mannose -> CDP + H+ + Undecaprenyl diphosphate galactose-rhamnose-mannose-abequose  (cytosol)

97. O-antigen Acetyl-Transferase
   Acetyl-CoA + Undecaprenyl diphosphate galactose-rhamnose-mannose-abequose -> CoA + Undecaprenyl diphosphate galactose-rhamnose-mannose-abequose-acetyl  (cytosol)

98. Glucose-1-phosphate thymidylyltransferase, EC 2.7.7.24
   DTTP + D-Glucose 1-phosphate + H+ -> DTDPglucose + Diphosphate  (cytosol)
   Genes: WP_018715787.1

99. DTDPglucose 4,6-dehydratase, EC 4.2.1.46
   DTDPglucose -> DTDP-4-dehydro-6-deoxy-D-glucose + H2O  (cytosol)
   Genes: WP_018715789.1

100. DTDP-4-dehydrorhamnose 3,5-epimerase, EC 5.1.3.13
   DTDP-4-dehydro-6-deoxy-D-glucose -> DTDP-4-dehydro-6-deoxy-L-mannose  (cytosol)
   Genes: WP_018715786.1

101. DTDP-4-dehydrorhamnose reductase, EC 1.1.1.133
   DTDP-4-dehydro-6-deoxy-L-mannose + H+ + NADPH -> DTDP-L-rhamnose + NADP+  (cytosol)
   Genes: WP_018715788.1

102. Rhamnosyl transferase
   DTDP-L-rhamnose + Undecaprenyl diphosphate galactose -> DTDP + H+ + Undecaprenyl diphosphate galactose-rhamnose  (cytosol)

103. Mannosyl transferase
   GDP-D-mannose + Undecaprenyl diphosphate galactose-rhamnose -> GDP + H+ + Undecaprenyl diphosphate galactose-rhamnose-mannose  (cytosol)

104. UTP-glucose-1-phosphate uridylyltransferase (irreversible), EC 2.7.7.9
   D-Glucose 1-phosphate + H+ + UTP -> Diphosphate + UDPglucose  (cytosol)
   Genes: WP_018715790.1

105. UDPglucose 6-dehydrogenase, EC 1.1.1.22
   H2O + 2 NAD+ + UDPglucose -> 3 H+ + 2 NADH + UDP-D-glucuronate  (cytosol)
   Genes: WP_018716058.1

106. Glutamine-fructose-6-phosphate transaminase, EC 2.6.1.16
   D-Fructose 6-phosphate + L-Glutamine -> D-Glucosamine 6-phosphate + L-Glutamate  (cytosol)
   Genes: WP_018716204.1

107. Phosphoglucosamine mutase, EC 5.4.2.10
   D-Glucosamine 1-phosphate <-> D-Glucosamine 6-phosphate  (cytosol)
   Genes: WP_018714121.1

108. Glutamate racemase, EC 5.1.1.3
   D-Glutamate <-> L-Glutamate  (cytosol)
   Genes: WP_018715895.1

109. Myo-inositol 1-phosphatase, EC 3.1.3.25
   H2O + 1D-myo-Inositol 1-phosphate -> Myo-Inositol + Phosphate  (cytosol)
   Genes: WP_051084404.1

110. Undecaprenyl-diphosphatase
   H2O + Undecaprenyl diphosphate -> H+ + Phosphate + Undecaprenyl phosphate  (cytosol)
   Genes: WP_018715295.1

111. Undecaprenol-phosphate galactosephosphotransferase
   2 H+ + Undecaprenyl phosphate + UDPgalactose -> UMP + Undecaprenyl diphosphate galactose  (cytosol)